Pathway: Glycolysis / Gluconeogenesis - Pantoea anthophila
KEGG pathway pano00010
Organism: Pantoea anthophila (Prokaryotes > Bacteria > Enterobacteria > Pantoea)
Projected from a reference pathway through KEGG orthologs, so not all of it need apply to this organism.
Only part of this genome's gene assignments is listed here.
Class: Metabolism > Carbohydrate metabolism

Glycolysis (Embden-Meyerhof pathway), glucose => pyruvate (module M00001, complete in this genome)
1) alpha-D-Glucose => alpha-D-Glucose 6-phosphate. ATP + alpha-D-Glucose <=> ADP + alpha-D-Glucose 6-phosphate (R01786, EC 2.7.1.2). Catalysed by glucokinase: glk (OJ965_07860).
2) alpha-D-Glucose 6-phosphate <=> D-Fructose 6-phosphate (R13199, EC 5.3.1.9). Catalysed by glucose-6-phosphate isomerase: pgi (OJ965_19640).
3) D-Fructose 6-phosphate => D-Fructose 1,6-bisphosphate. ATP + D-Fructose 6-phosphate <=> ADP + D-Fructose 1,6-bisphosphate (R00756, EC 2.7.1.11). Catalysed by 6-phosphofructokinase 1: pfkA (OJ965_03295), OJ965_12025.
4) D-Fructose 1,6-bisphosphate <=> Glycerone phosphate + D-Glyceraldehyde 3-phosphate (R01068, EC 4.1.2.13). Catalysed by fructose-bisphosphate aldolase, class II: fbaA (OJ965_06150), OJ965_12010, OJ965_18305.
5) Glycerone phosphate <=> D-Glyceraldehyde 3-phosphate. D-Glyceraldehyde 3-phosphate <=> Glycerone phosphate (R01015, EC 5.3.1.1). Catalysed by triosephosphate isomerase (TIM): tpiA (OJ965_03310).
6) D-Glyceraldehyde 3-phosphate <=> 3-Phospho-D-glyceroyl phosphate. D-Glyceraldehyde 3-phosphate + Orthophosphate + NAD+ <=> 3-Phospho-D-glyceroyl phosphate + NADH + H+ (R01061, EC 1.2.1.12). Catalysed by glyceraldehyde 3-phosphate dehydrogenase (phosphorylating): gapA (OJ965_10820).
7) 3-Phospho-D-glyceroyl phosphate <=> 3-Phospho-D-glycerate. ATP + 3-Phospho-D-glycerate <=> ADP + 3-Phospho-D-glyceroyl phosphate (R01512, EC 2.7.2.3). Catalysed by phosphoglycerate kinase: pgk (OJ965_06145).
8) 3-Phospho-D-glycerate <=> 2-Phospho-D-glycerate. 2-Phospho-D-glycerate <=> 3-Phospho-D-glycerate (R01518, EC 5.4.2.11). Catalysed by 2,3-bisphosphoglycerate-dependent phosphoglycerate mutase: OJ965_00790, OJ965_02375, gpmA (OJ965_15475); 2,3-bisphosphoglycerate-dependent phosphoglycerate mutase: gpmB (OJ965_18025).
9) 2-Phospho-D-glycerate <=> Phosphoenolpyruvate. 2-Phospho-D-glycerate <=> Phosphoenolpyruvate + H2O (R00658, EC 4.2.1.11). Catalysed by enolase 1/2/3: eno (OJ965_00795), eno (OJ965_02380), eno (OJ965_06565).
10) Phosphoenolpyruvate => Pyruvate. ATP + Pyruvate <=> ADP + Phosphoenolpyruvate (R00200, EC 2.7.1.40). Catalysed by pyruvate kinase: pyk (OJ965_10395), pykF (OJ965_12650).

Gluconeogenesis, oxaloacetate => fructose-6P (module M00003, complete in this genome)
1) Oxaloacetate => Phosphoenolpyruvate. ATP + Oxaloacetate <=> ADP + Phosphoenolpyruvate + CO2 (R00341, EC 4.1.1.49). Catalysed by phosphoenolpyruvate carboxykinase (ATP): pckA (OJ965_04345).
2) Phosphoenolpyruvate <=> 2-Phospho-D-glycerate. Reaction R00658 (eno), as in step 9 of module M00001.
3) 2-Phospho-D-glycerate <=> 3-Phospho-D-glycerate. Reaction R01518 (OJ965_00790, OJ965_02375, gpmA, gpmB), as in step 8 of module M00001.
4) 3-Phospho-D-glycerate <=> 3-Phospho-D-glyceroyl phosphate. Reaction R01512 (pgk), as in step 7 of module M00001.
5) 3-Phospho-D-glyceroyl phosphate <=> D-Glyceraldehyde 3-phosphate. Reaction R01061 (gapA), as in step 6 of module M00001.
6) D-Glyceraldehyde 3-phosphate <=> Glycerone phosphate. Reaction R01015 (tpiA), as in step 5 of module M00001.
7) Glycerone phosphate + D-Glyceraldehyde 3-phosphate <=> D-Fructose 1,6-bisphosphate. Reaction R01068 (fbaA, OJ965_12010, OJ965_18305), as in step 4 of module M00001.
8) D-Fructose 1,6-bisphosphate => D-Fructose 6-phosphate. D-Fructose 1,6-bisphosphate + H2O <=> D-Fructose 6-phosphate + Orthophosphate (R00762, EC 3.1.3.11). Catalysed by fructose-1,6-bisphosphatase II: glpX (OJ965_03335); fructose-1,6-bisphosphatase I: fbp (OJ965_05295).

Pyruvate oxidation, pyruvate => acetyl-CoA (module M00307, complete in this genome)
1) Pyruvate + Thiamin diphosphate => 2-(alpha-Hydroxyethyl)thiamine diphosphate. Pyruvate + Thiamin diphosphate <=> 2-(alpha-Hydroxyethyl)thiamine diphosphate + CO2 (R00014, EC 1.2.4.1). Catalysed by pyruvate dehydrogenase E1 component: aceE (OJ965_17595).
2) 2-(alpha-Hydroxyethyl)thiamine diphosphate + Enzyme N6-(lipoyl)lysine <=> [Dihydrolipoyllysine-residue acetyltransferase] S-acetyldihydrolipoyllysine + Thiamin diphosphate (R03270, EC 1.2.4.1). Catalysed by pyruvate dehydrogenase E1 component: aceE.
3) [Dihydrolipoyllysine-residue acetyltransferase] S-acetyldihydrolipoyllysine <=> Acetyl-CoA + Enzyme N6-(dihydrolipoyl)lysine. Acetyl-CoA + Enzyme N6-(dihydrolipoyl)lysine <=> CoA + [Dihydrolipoyllysine-residue acetyltransferase] S-acetyldihydrolipoyllysine (R02569, EC 2.3.1.12). Catalysed by pyruvate dehydrogenase E2 component (dihydrolipoyllysine-residue acetyltransferase): aceF (OJ965_17590).
* Alternative to steps 1-3: Pyruvate => Acetyl-CoA. Pyruvate + CoA + NAD+ <=> Acetyl-CoA + CO2 + NADH + H+ (R00209, EC 1.2.1.104). Catalysed by pyruvate dehydrogenase E1 component: aceE; dihydrolipoyl dehydrogenase: lpdA (OJ965_17585); pyruvate dehydrogenase E2 component (dihydrolipoyllysine-residue acetyltransferase): aceF.
4) Enzyme N6-(dihydrolipoyl)lysine <=> Enzyme N6-(lipoyl)lysine. Enzyme N6-(dihydrolipoyl)lysine + NAD+ <=> Enzyme N6-(lipoyl)lysine + NADH + H+ (R07618, EC 1.8.1.4). Catalysed by dihydrolipoyl dehydrogenase: lpdA.

Further reactions
* alpha-D-Glucose <=> beta-D-Glucose (R01602, EC 5.1.3.3). Catalysed by aldose 1-epimerase: galM (OJ965_15470).
* beta-D-Glucose => beta-D-Glucose 6-phosphate. ATP + beta-D-Glucose <=> ADP + beta-D-Glucose 6-phosphate (R01600, EC 2.7.1.2). Catalysed by glucokinase: glk.
* alpha-D-Glucose 6-phosphate <=> beta-D-Glucose 6-phosphate (R02739, EC 5.1.3.15, 5.3.1.9). Catalysed by glucose-6-phosphate 1-epimerase: OJ965_10815; glucose-6-phosphate isomerase: pgi.
* alpha-D-Glucose 6-phosphate <=> beta-D-Fructose 6-phosphate (R02740, EC 5.3.1.9). Catalysed by glucose-6-phosphate isomerase: pgi.
* Pyruvate <=> Phosphoenolpyruvate. ATP + Pyruvate + H2O <=> AMP + Phosphoenolpyruvate + Orthophosphate (R00199, EC 2.7.9.2). Catalysed by pyruvate, water dikinase: ppsA (OJ965_12715).
* Acetate => Acetyl-CoA. ATP + Acetate + CoA <=> AMP + Diphosphate + Acetyl-CoA (R00235, EC 6.2.1.1). Catalysed by acetyl-CoA synthetase: acs (OJ965_19390).
* Acetaldehyde <=> Acetate. Acetaldehyde + NAD+ + H2O <=> Acetate + NADH + H+ (R00710, EC 1.2.1.3). Catalysed by aldehyde dehydrogenase (NAD+): OJ965_09455.
* Acetaldehyde <=> Acetate. Acetaldehyde + NADP+ + H2O <=> Acetate + NADPH + H+ (R00711, EC 1.2.1.-). Catalysed by aldehyde dehydrogenase: OJ965_13540.
* Ethanol <=> Acetaldehyde. Ethanol + NADP+ <=> Acetaldehyde + NADPH + H+ (R00746, EC 1.1.1.2). Catalysed by alcohol/geraniol dehydrogenase (NADP+): OJ965_21230; alcohol dehydrogenase (NADP+): OJ965_00715, OJ965_19495.
* Ethanol <=> Acetaldehyde. Ethanol + NAD+ <=> Acetaldehyde + NADH + H+ (R00754, EC 1.1.1.1). Catalysed by S-(hydroxymethyl)glutathione dehydrogenase / alcohol dehydrogenase: OJ965_08785; acetaldehyde dehydrogenase / alcohol dehydrogenase: adhE (OJ965_10930); alcohol dehydrogenase, propanol-preferring: adhP (OJ965_10490).
* D-Glucose 1-phosphate => alpha-D-Glucose. D-Glucose 1-phosphate + H2O <=> alpha-D-Glucose + Orthophosphate (R00947, EC 3.1.3.10). Catalysed by glucose-1-phosphatase: agp (OJ965_14395); glucose-1-phosphatase: yihX (OJ965_02995).
* D-Glucose 1-phosphate <=> alpha-D-Glucose 6-phosphate (R00959, EC 5.4.2.2). Catalysed by phosphoglucomutase: pgm (OJ965_15700).
* D-Glucose => alpha-D-Glucose 6-phosphate. Protein N(pi)-phospho-L-histidine + D-Glucose <=> Protein histidine + alpha-D-Glucose 6-phosphate (R02738, EC 2.7.1.199). Catalysed by sugar PTS system EIIA component: crr (OJ965_07730); glucose PTS system EIICB or EIICBA component: ptsG (OJ965_13855); maltose/glucose PTS system EIICB component: OJ965_11195.
* Salicin => Salicin 6-phosphate. Protein N(pi)-phospho-L-histidine + Salicin <=> Protein histidine + Salicin 6-phosphate (R04394, EC 2.7.1.-). Catalysed by beta-glucoside (arbutin/salicin/cellobiose) PTS system EIICB component: ascF (OJ965_00685); sugar PTS system EIIA component: crr.
* Salicin 6-phosphate => beta-D-Glucose 6-phosphate. Salicin 6-phosphate + H2O <=> Salicyl alcohol + beta-D-Glucose 6-phosphate (R05134, EC 3.2.1.86). Catalysed by 6-phospho-beta-glucosidase: OJ965_00680, ascB (OJ965_01270), OJ965_06240.
* Arbutin => Arbutin 6-phosphate. Protein N(pi)-phospho-L-histidine + Arbutin <=> Protein histidine + Arbutin 6-phosphate (R05132, EC 2.7.1.-). Catalysed by beta-glucoside (arbutin/salicin/cellobiose) PTS system EIICB component: ascF; sugar PTS system EIIA component: crr.
* Arbutin 6-phosphate => beta-D-Glucose 6-phosphate. Arbutin 6-phosphate + H2O <=> Hydroquinone + beta-D-Glucose 6-phosphate (R05133, EC 3.2.1.86). Catalysed by 6-phospho-beta-glucosidase: OJ965_00680, ascB, OJ965_06240.
* Ethanol => Acetaldehyde. Ethanol + Ubiquinone <=> Acetaldehyde + Ubiquinol (R09479, EC 1.1.5.5). Catalysed by alcohol dehydrogenase (quinone), cytochrome c subunit: OJ965_19320.

Modules complete in this genome
* Glycolysis, core module involving three-carbon compounds (M00002)
* Gluconeogenesis, oxaloacetate => fructose-6P (M00003)
* Glycolysis (Embden-Meyerhof pathway), glucose => pyruvate (M00001)
* Pyruvate oxidation, pyruvate => acetyl-CoA (M00307)
